# Lipid metabolism > phytosterol biosynthesis > plant sterol pathway > sterol delta24 reductase

Organism: Beta vulgaris
Source: MapMan bin assignment (PLAZA 5.0)

Genes assigned to this bin (1):
- EL10Ac9g22920

Identifier: 5.5.1.7
Parent bin: Lipid metabolism > phytosterol biosynthesis > plant sterol pathway
